Trehalose biosynthesis in Paraburkholderia dinghuensis

Class: Glycan biosynthesis. Proteins placed by automatic annotation (unreviewed entries).

Member: alpha,alpha-trehalose-phosphate synthase (UDP-forming) (EC 2.4.1.15). Genes: otsA (D1Y85_00160, A0A3N6N013), otsA (D1Y85_05635, A0A3N6N1Y4), otsA (D1Y85_08020, A0A3N6N8T2)
  D-glucose 6-phosphate + UDP-alpha-D-glucose = alpha,alpha-trehalose 6-phosphate + UDP + H(+) [RHEA:18889]
Member: trehalose-phosphatase (EC 3.1.3.12). Genes: otsB (D1Y85_00165, A0A3N6N0N2)
  alpha,alpha-trehalose 6-phosphate + H2O = alpha,alpha-trehalose + phosphate [RHEA:23420]
Other members. Genes: treZ (D1Y85_13655, A0A3N6Q0I4)
